(R)-pantothenate biosynthesis in Thermus oshimai JL-2

Class: Cofactor biosynthesis. Proteins placed by automatic annotation (unreviewed entries).

Sub-pathway: (R)-pantoate from 3-methyl-2-oxobutanoate
Step 1 of 2: 3-methyl-2-oxobutanoate hydroxymethyltransferase (EC 2.1.2.11). Genes: panB (Theos_0663, K7QYJ5)
  (6R)-5,10-methylene-5,6,7,8-tetrahydrofolate + 3-methyl-2-oxobutanoate + H2O = 2-dehydropantoate + (6S)-5,6,7,8-tetrahydrofolate [RHEA:11824]

Sub-pathway: beta-alanine from L-aspartate
Step 1 of 1: aspartate 1-decarboxylase (EC 4.1.1.11). Genes: panD (Theos_1356, K7R629)
  L-aspartate + H(+) = beta-alanine + CO2 [RHEA:19497]

Sub-pathway: (R)-pantothenate from (R)-pantoate and beta-alanine
Step 1 of 1: pantoate--beta-alanine ligase (AMP-forming) (EC 6.3.2.1). Genes: panC (Theos_0262, K7R389)
  (R)-pantoate + beta-alanine + ATP = (R)-pantothenate + AMP + diphosphate + H(+) [RHEA:10912]
